Redox homeostasis > tocopherol biosynthesis
Lotus japonicus, MapMan bin assignment (PLAZA 5.0)

Identifier: 10.6
Parent bin: Redox homeostasis
Child terms with annotated genes: Redox homeostasis > tocopherol biosynthesis > tyrosine aminotransferase (1); Redox homeostasis > tocopherol biosynthesis > 4-hydroxyphenylpyruvate dioxygenase (HPPD) (1); Redox homeostasis > tocopherol biosynthesis > homogentisate phytyltransferase (VTE2/HPT) (9); Redox homeostasis > tocopherol biosynthesis > MPBQ-methyltransferase (VTE3) (2); Redox homeostasis > tocopherol biosynthesis > tocopherol cyclase (VTE1/TC) (6); Redox homeostasis > tocopherol biosynthesis > gamma-tocopherol methyltransferase (VTE4/TMT) (1); Redox homeostasis > tocopherol biosynthesis > phytol kinase (VTE5) (2); Redox homeostasis > tocopherol biosynthesis > phytyl-phosphate kinase (VTE6) (1)

Redox homeostasis > tocopherol biosynthesis > tyrosine aminotransferase (1):
Lj3g0019001

Redox homeostasis > tocopherol biosynthesis > 4-hydroxyphenylpyruvate dioxygenase (HPPD) (1):
- LjContig00049g0013493

Redox homeostasis > tocopherol biosynthesis > homogentisate phytyltransferase (VTE2/HPT) (9):
Lj4g0014034 Lj6g0022061 LjContig00141g0006611 LjContig00141g0012900 LjContig00141g0015049 LjContig00141g0016123 LjContig00141g0016846 LjContig00310g0010616 LjContig00310g0022500

Redox homeostasis > tocopherol biosynthesis > MPBQ-methyltransferase (VTE3) (2):
- Lj5g0013206
- Lj5g0019987

Redox homeostasis > tocopherol biosynthesis > tocopherol cyclase (VTE1/TC) (6):
- Lj1g0000494
- Lj1g0015489
- Lj1g0022106
- Lj1g0026118
- LjContig00226g0022694
- LjContig00518g0000858

Redox homeostasis > tocopherol biosynthesis > gamma-tocopherol methyltransferase (VTE4/TMT) (1):
- Lj3g0009427

Redox homeostasis > tocopherol biosynthesis > phytol kinase (VTE5) (2):
Lj6g0022428, Lj5g0000261

Redox homeostasis > tocopherol biosynthesis > phytyl-phosphate kinase (VTE6) (1):
Lj3g0018973
